Glycine biosynthesis in Streptomyces curacoi

Class: Amino-acid biosynthesis. Proteins placed by automatic annotation (unreviewed entries).

Sub-pathway: glycine from L-serine
Step 1 of 1: glycine hydroxymethyltransferase (EC 2.1.2.1). Genes: glyA (AQI70_35740, A0A117NU88), glyA (AQI70_29415, A0A117P0J3), glyA (AQI70_18255, A0A117P800), glyA (AQI70_11585, A0A117PEB2)
  (6R)-5,10-methylene-5,6,7,8-tetrahydrofolate + glycine + H2O = (6S)-5,6,7,8-tetrahydrofolate + L-serine [RHEA:15481]
